Histidine metabolism in unclassified Coriobacteriia (metagenomic species pangenome msp_0666)
Subsystem of Gut microbiome atlas model msp_0666, a genome-scale metabolic model of unclassified Coriobacteriia (metagenomic species pangenome msp_0666). It holds 9 reactions.
The model file names no subsystems; reactions are grouped by the subsystem or pathway that their identifiers have in BiGG, VMH, KEGG or MetaCyc, so a group may be only a fragment of its pathway.

1. 1-(5-Phospho-D-ribosyl)-ATP:pyrophosphate phosphoribosyl-transferase (rxn00789), EC 2.4.2.17
   ATP + PRPP => PPi + Phosphoribosyl-ATP  (cytosol)

2. Phosphoribosyl-ATP pyrophosphohydrolase (rxn02834), EC 3.6.1.31
   H2O + Phosphoribosyl-ATP => PPi + Phosphoribosyl-AMP  (cytosol)

3. 1-(5-phospho-D-ribosyl)-AMP 1,6-hydrolase (rxn02835), EC 3.5.4.19
   H2O + Phosphoribosyl-AMP <=> phosphoribosylformiminoaicar-phosphate  (cytosol)

4. 4-imidazolone-5-propanoate amidohydrolase (rxn01642), EC 3.5.2.7
   H2O + 4-Imidazolone-5-propanoate => N-Formimino-L-glutamate  (cytosol)

5. 5-Formiminotetrahydrofolate:L-glutamate N-formiminotransferase (rxn01641), EC 2.1.2.5
   L-Glutamate + 5-Formiminotetrahydrofolate <=> Tetrahydrofolate + N-Formimino-L-glutamate  (cytosol)

6. 5-Amino-2-oxopentanoate:2-oxoglutarate aminotransferase (rxn02320), EC 2.6.1.9
   2-Oxoglutarate + L-histidinol-phosphate <=> L-Glutamate + imidazole acetol-phosphate  (cytosol)

7. Imidazole acetaldehyde:NAD+ oxidoreductase (rxn02853), EC 1.2.1.3
   H2O + NAD + Imidazole acetaldehyde => NADH + 2 H+ + 4-Imidazoleacetate  (cytosol)

8. Imidazole-glycerol-3-phosphate synthase (rxn03135), EC 2.4.2.-, 4.1.3.-, 4.3.2.10
   L-Glutamine + phosphoribulosylformimino-AICAR-phosphate => L-Glutamate + H+ + D-erythro-imidazol-glycerol-phosphate + AICAR  (cytosol)

9. D-erythro-1-(Imidazol-4-yl)glycerol 3-phosphate hydro-lyase (rxn02473), EC 4.2.1.19
   D-erythro-imidazol-glycerol-phosphate => H2O + imidazole acetol-phosphate  (cytosol)